A KEGG organism pathway
Organism: Paraburkholderia pallida (Prokaryotes > Bacteria > Betaproteobacteria > Paraburkholderia)
Derived from the reference map by orthology, which does not show that the pathway is active here.

Reaction sequence 1
(1) Pyruvate + Thiamin diphosphate => 2-(alpha-Hydroxyethyl)thiamine diphosphate. Pyruvate + Thiamin diphosphate <=> 2-(alpha-Hydroxyethyl)thiamine diphosphate + CO2 (R00014, EC 1.2.4.1). Catalysed by pyruvate dehydrogenase E1 component: mdeB (E1956_15745), aceE (E1956_12140).
(2) 2-(alpha-Hydroxyethyl)thiamine diphosphate + Enzyme N6-(lipoyl)lysine <=> [Dihydrolipoyllysine-residue acetyltransferase] S-acetyldihydrolipoyllysine + Thiamin diphosphate (R03270, EC 1.2.4.1). Catalysed by pyruvate dehydrogenase E1 component: mdeB, aceE.
(3) [Dihydrolipoyllysine-residue acetyltransferase] S-acetyldihydrolipoyllysine => Acetyl-CoA + Enzyme N6-(dihydrolipoyl)lysine. Acetyl-CoA + Enzyme N6-(dihydrolipoyl)lysine <=> CoA + [Dihydrolipoyllysine-residue acetyltransferase] S-acetyldihydrolipoyllysine (R02569, EC 2.3.1.12). Catalysed by pyruvate dehydrogenase E2 component (dihydrolipoyllysine-residue acetyltransferase): aceF (E1956_15750), E1956_09990, aceF (E1956_12135).
Alternative to steps 1-3: Pyruvate => Acetyl-CoA. Pyruvate + CoA + NAD+ <=> Acetyl-CoA + CO2 + NADH + H+ (R00209, EC 1.2.1.104). Catalysed by pyruvate dehydrogenase E1 component: mdeB, aceE; dihydrolipoyl dehydrogenase: lpdA (E1956_17485), E1956_31210, lpdA (E1956_09280), lpdA (E1956_12130); pyruvate dehydrogenase E2 component (dihydrolipoyllysine-residue acetyltransferase): aceF, E1956_09990.
(4) Enzyme N6-(dihydrolipoyl)lysine <=> Enzyme N6-(lipoyl)lysine. Enzyme N6-(dihydrolipoyl)lysine + NAD+ <=> Enzyme N6-(lipoyl)lysine + NADH + H+ (R07618, EC 1.8.1.4). Catalysed by dihydrolipoyl dehydrogenase: lpdA, E1956_31210.

Reaction sequence 2
(1) Octanoyl-[acp] => [Lipoyl-carrier protein E2]-N6-octanoyl-L-lysine. Octanoyl-[acp] + Lipoyl-carrier protein E2 <=> [Lipoyl-carrier protein E2]-N6-octanoyl-L-lysine + Acyl-carrier protein (R12427, EC 2.3.1.181). Catalysed by lipoyl(octanoyl) transferase: lipB (E1956_01685).
(2) [Lipoyl-carrier protein E2]-N6-octanoyl-L-lysine => Enzyme N6-(dihydrolipoyl)lysine. [Lipoyl-carrier protein E2]-N6-octanoyl-L-lysine + [Fe-S] cluster scaffold protein carrying a [4Fe-4S]2+ cluster + 2 S-Adenosyl-L-methionine + 2 Reduced [2Fe-2S] ferredoxin + 8 H+ <=> Enzyme N6-(dihydrolipoyl)lysine + [Fe-S] cluster scaffold protein + 2 Hydrogen sulfide + 4 Fe2+ + 2 L-Methionine + 2 5'-Deoxyadenosine + 2 Oxidized [2Fe-2S] ferredoxin (R12423, EC 2.8.1.8). Catalysed by lipoyl synthase: lipA (E1956_01680), lipA (E1956_09995).
(3) From the substrate of step 1: Octanoyl-[acp] => [Glycine cleavage system H]-N6-octanoyl-L-lysine. Octanoyl-[acp] + Glycine cleavage system H <=> [Glycine cleavage system H]-N6-octanoyl-L-lysine + Acyl-carrier protein (R12428, EC 2.3.1.181). Catalysed by lipoyl(octanoyl) transferase: lipB.
(4) [Glycine cleavage system H]-N6-octanoyl-L-lysine => Dihydrolipoylprotein. [Glycine cleavage system H]-N6-octanoyl-L-lysine + [Fe-S] cluster scaffold protein carrying a [4Fe-4S]2+ cluster + 2 S-Adenosyl-L-methionine + 2 Reduced [2Fe-2S] ferredoxin + 8 H+ <=> Dihydrolipoylprotein + [Fe-S] cluster scaffold protein + 2 Hydrogen sulfide + 4 Fe2+ + 2 L-Methionine + 2 5'-Deoxyadenosine + 2 Oxidized [2Fe-2S] ferredoxin (R12424, EC 2.8.1.8). Catalysed by lipoyl synthase: lipA.

Reaction sequence 3
(1) Glycine + Lipoylprotein <=> [Protein]-S8-aminomethyldihydrolipoyllysine + CO2 (R03425, EC 1.4.4.2). Catalysed by glycine cleavage system P protein (glycine dehydrogenase): gcvP (E1956_03230).
(2) [Protein]-S8-aminomethyldihydrolipoyllysine + Tetrahydrofolate <=> Dihydrolipoylprotein + 5,10-Methylenetetrahydrofolate + Ammonia (R04125, EC 2.1.2.10). Catalysed by glycine cleavage system T protein (aminomethyltransferase): E1956_20375, E1956_20665, gcvT (E1956_03240).
(3) Dihydrolipoylprotein <=> Lipoylprotein. Dihydrolipoylprotein + NAD+ <=> Lipoylprotein + NADH + H+ (R03815, EC 1.8.1.4). Catalysed by dihydrolipoyl dehydrogenase: lpdA, E1956_31210.
(4) From the substrate of step 2: Glycine + Tetrahydrofolate => Ammonia + 5,10-Methylenetetrahydrofolate. Glycine + Tetrahydrofolate + NAD+ <=> 5,10-Methylenetetrahydrofolate + Ammonia + CO2 + NADH + H+ (R01221, EC 1.4.1.27). Catalysed by glycine cleavage system P protein (glycine dehydrogenase): gcvP; dihydrolipoyl dehydrogenase: lpdA, E1956_31210; glycine cleavage system T protein (aminomethyltransferase): E1956_20375, E1956_20665, gcvT; glycine cleavage system H protein: gcvH (E1956_03235).

Further reactions
Links Enzyme N6-(dihydrolipoyl)lysine + 2-Methylpropanoyl-CoA and [Dihydrolipoyllysine-residue (2-methylpropanoyl)transferase] S-(2-methylpropanoyl)dihydrolipoyllysine. 2-Methylpropanoyl-CoA + Enzyme N6-(dihydrolipoyl)lysine <=> CoA + [Dihydrolipoyllysine-residue (2-methylpropanoyl)transferase] S-(2-methylpropanoyl)dihydrolipoyllysine (R02662, EC 2.3.1.168). Catalysed by 2-oxoisovalerate dehydrogenase E2 component (dihydrolipoyl transacylase): E1956_37720.
Links Enzyme N6-(dihydrolipoyl)lysine + (S)-2-Methylbutanoyl-CoA and [Dihydrolipoyllysine-residue (2-methylpropanoyl)transferase] S-(2-methylbutanoyl)dihydrolipoyllysine. (S)-2-Methylbutanoyl-CoA + Enzyme N6-(dihydrolipoyl)lysine <=> CoA + [Dihydrolipoyllysine-residue (2-methylpropanoyl)transferase] S-(2-methylbutanoyl)dihydrolipoyllysine (R03174, EC 2.3.1.168). Catalysed by 2-oxoisovalerate dehydrogenase E2 component (dihydrolipoyl transacylase): E1956_37720.
Links Enzyme N6-(dihydrolipoyl)lysine + 3-Methylbutanoyl-CoA and [Dihydrolipoyllysine-residue (2-methylpropanoyl)transferase] S-(3-methylbutanoyl)dihydrolipoyllysine. 3-Methylbutanoyl-CoA + Enzyme N6-(dihydrolipoyl)lysine <=> CoA + [Dihydrolipoyllysine-residue (2-methylpropanoyl)transferase] S-(3-methylbutanoyl)dihydrolipoyllysine (R04097, EC 2.3.1.168). Catalysed by 2-oxoisovalerate dehydrogenase E2 component (dihydrolipoyl transacylase): E1956_37720.
2-Oxoglutarate + Thiamin diphosphate => 3-Carboxy-1-hydroxypropyl-ThPP. 2-Oxoglutarate + Thiamin diphosphate <=> 3-Carboxy-1-hydroxypropyl-ThPP + CO2 (R00621, EC 1.2.4.2). Catalysed by 2-oxoglutarate dehydrogenase E1 component: E1956_22160, E1956_09270.
3-Carboxy-1-hydroxypropyl-ThPP + Enzyme N6-(lipoyl)lysine <=> [Dihydrolipoyllysine-residue succinyltransferase] S-succinyldihydrolipoyllysine + Thiamin diphosphate (R03316, EC 1.2.4.2). Catalysed by 2-oxoglutarate dehydrogenase E1 component: E1956_22160, E1956_09270.
Links Thiamin diphosphate + 3-Methyl-2-oxobutanoic acid and 2-Methyl-1-hydroxypropyl-ThPP. 3-Methyl-2-oxobutanoic acid + Thiamin diphosphate <=> 2-Methyl-1-hydroxypropyl-ThPP + CO2 (R07599, EC 1.2.4.4). Catalysed by 2-oxoisovalerate dehydrogenase E1 component subunit alpha: pdhA (E1956_37710); 2-oxoisovalerate dehydrogenase E1 component subunit beta: E1956_37715.
Links 2-Methyl-1-hydroxypropyl-ThPP + Enzyme N6-(lipoyl)lysine and Thiamin diphosphate + [Dihydrolipoyllysine-residue (2-methylpropanoyl)transferase] S-(2-methylpropanoyl)dihydrolipoyllysine. 2-Methyl-1-hydroxypropyl-ThPP + Enzyme N6-(lipoyl)lysine <=> [Dihydrolipoyllysine-residue (2-methylpropanoyl)transferase] S-(2-methylpropanoyl)dihydrolipoyllysine + Thiamin diphosphate (R07600, EC 1.2.4.4). Catalysed by 2-oxoisovalerate dehydrogenase E1 component subunit alpha: pdhA; 2-oxoisovalerate dehydrogenase E1 component subunit beta: E1956_37715.
Links Thiamin diphosphate + 4-Methyl-2-oxopentanoate and 3-Methyl-1-hydroxybutyl-ThPP. 4-Methyl-2-oxopentanoate + Thiamin diphosphate <=> 3-Methyl-1-hydroxybutyl-ThPP + CO2 (R07601, EC 1.2.4.4). Catalysed by 2-oxoisovalerate dehydrogenase E1 component subunit alpha: pdhA; 2-oxoisovalerate dehydrogenase E1 component subunit beta: E1956_37715.
Links 3-Methyl-1-hydroxybutyl-ThPP + Enzyme N6-(lipoyl)lysine and Thiamin diphosphate + [Dihydrolipoyllysine-residue (2-methylpropanoyl)transferase] S-(3-methylbutanoyl)dihydrolipoyllysine. 3-Methyl-1-hydroxybutyl-ThPP + Enzyme N6-(lipoyl)lysine <=> [Dihydrolipoyllysine-residue (2-methylpropanoyl)transferase] S-(3-methylbutanoyl)dihydrolipoyllysine + Thiamin diphosphate (R07602, EC 1.2.4.4). Catalysed by 2-oxoisovalerate dehydrogenase E1 component subunit alpha: pdhA; 2-oxoisovalerate dehydrogenase E1 component subunit beta: E1956_37715.
Links Thiamin diphosphate + (S)-3-Methyl-2-oxopentanoic acid and 2-Methyl-1-hydroxybutyl-ThPP. (S)-3-Methyl-2-oxopentanoic acid + Thiamin diphosphate <=> 2-Methyl-1-hydroxybutyl-ThPP + CO2 (R07603, EC 1.2.4.4). Catalysed by 2-oxoisovalerate dehydrogenase E1 component subunit alpha: pdhA; 2-oxoisovalerate dehydrogenase E1 component subunit beta: E1956_37715.
Links 2-Methyl-1-hydroxybutyl-ThPP + Enzyme N6-(lipoyl)lysine and Thiamin diphosphate + [Dihydrolipoyllysine-residue (2-methylpropanoyl)transferase] S-(2-methylbutanoyl)dihydrolipoyllysine. 2-Methyl-1-hydroxybutyl-ThPP + Enzyme N6-(lipoyl)lysine <=> [Dihydrolipoyllysine-residue (2-methylpropanoyl)transferase] S-(2-methylbutanoyl)dihydrolipoyllysine + Thiamin diphosphate (R07604, EC 1.2.4.4). Catalysed by 2-oxoisovalerate dehydrogenase E1 component subunit alpha: pdhA; 2-oxoisovalerate dehydrogenase E1 component subunit beta: E1956_37715.
[Dihydrolipoyllysine-residue succinyltransferase] S-glutaryldihydrolipoyllysine => Enzyme N6-(dihydrolipoyl)lysine + Glutaryl-CoA. Glutaryl-CoA + Enzyme N6-(dihydrolipoyl)lysine <=> CoA + [Dihydrolipoyllysine-residue succinyltransferase] S-glutaryldihydrolipoyllysine (R02571, EC 2.3.1.61). Catalysed by 2-oxoglutarate dehydrogenase E2 component (dihydrolipoamide succinyltransferase): odhB (E1956_09275).
[Dihydrolipoyllysine-residue succinyltransferase] S-succinyldihydrolipoyllysine => Succinyl-CoA + Enzyme N6-(dihydrolipoyl)lysine. Succinyl-CoA + Enzyme N6-(dihydrolipoyl)lysine <=> CoA + [Dihydrolipoyllysine-residue succinyltransferase] S-succinyldihydrolipoyllysine (R02570, EC 2.3.1.61). Catalysed by 2-oxoglutarate dehydrogenase E2 component (dihydrolipoamide succinyltransferase): odhB.
(R)-Lipoate => Lipoyl-AMP. ATP + (R)-Lipoate <=> Diphosphate + Lipoyl-AMP (R07770, EC 6.3.1.20). Catalysed by lipoate---protein ligase: E1956_08670.
Octanoic acid => [Lipoyl-carrier protein E2]-N6-octanoyl-L-lysine. ATP + Octanoic acid + Lipoyl-carrier protein E2 <=> [Lipoyl-carrier protein E2]-N6-octanoyl-L-lysine + AMP + Diphosphate (R12429, EC 6.3.1.20). Catalysed by lipoate---protein ligase: E1956_08670.
(R)-Lipoate => Lipoylprotein. ATP + (R)-Lipoate + Glycine cleavage system H <=> Lipoylprotein + AMP + Diphosphate (R12433, EC 6.3.1.20). Catalysed by lipoate---protein ligase: E1956_08670.
Dihydrolipoate => Dihydrolipoyl-AMP. ATP + Dihydrolipoate <=> Dihydrolipoyl-AMP + Diphosphate (R12434). Catalysed by lipoate---protein ligase: E1956_08670.
(R)-Lipoate => Enzyme N6-(lipoyl)lysine. ATP + (R)-Lipoate + Lipoyl-carrier protein E2 <=> Enzyme N6-(lipoyl)lysine + AMP + Diphosphate (R12449, EC 6.3.1.20). Catalysed by lipoate---protein ligase: E1956_08670.

This pathway is Lipoic acid metabolism - Paraburkholderia pallida.
KEGG pathway ppai00785
Class: Metabolism > Metabolism of cofactors and vitamins

Modules complete in this genome
Glycine cleavage system (M00621)
Pyruvate oxidation, pyruvate => acetyl-CoA (M00307)
Lipoic acid biosynthesis, plants and bacteria, octanoyl-ACP => dihydrolipoyl-E2/H (M00881)
